Carbapenem biosynthesis - Actinomyces naeslundii
KEGG pathway ane00332
Organism: Actinomyces naeslundii (Prokaryotes > Bacteria > Actinomycetota > Actinomyces)
Projected from a reference pathway through KEGG orthologs, so not all of it need apply to this organism.
Class: Metabolism > Biosynthesis of other secondary metabolites

Carbapenems are broad-spectrum beta-lactam antibiotics, which are often considered as the antibiotics of last resort. A naturally occurring carbapenem, thienamycin, was first discovered in Streptomyces cattleya. This diagram shows how a simple carbapenem, carbapenem-3-carboxylate, is synthesized from malonyl-CoA and pyrroline-5-carboxylate. For structurally complex carbapenems, such as thienamycin, olivanic acid, epi-thienamycin and carbapenems of the OA-6129 group, uncertainty remains about the mechanism and timing for the inversion of the C-5 carbapenam bridgehead, the desaturation of the C-2/C-3 bond and the attachment of the C-2 and C-6 side chains.

Reactions
L-Glutamate => L-Glutamyl 5-phosphate. ATP + L-Glutamate <=> ADP + L-Glutamyl 5-phosphate (R00239, EC 2.7.2.11). Catalysed by glutamate 5-kinase: proB (ATCC27039_06500).
L-Glutamyl 5-phosphate => L-Glutamate 5-semialdehyde. L-Glutamate 5-semialdehyde + Orthophosphate + NADP+ <=> L-Glutamyl 5-phosphate + NADPH + H+ (R03313, EC 1.2.1.41). Catalysed by glutamate-5-semialdehyde dehydrogenase: proA (ATCC27039_06510).
